A KEGG organism pathway
Organism: Streptantibioticus cattleyicolor NRRL 8057 = DSM 46488 (Prokaryotes > Bacteria > Actinomycetota > Streptantibioticus)
Derived from the reference map by orthology, which does not show that the pathway is active here.

## Reactions
- L-Glutamate => gamma-L-Glutamyl-L-cysteine. ATP + L-Glutamate + L-Cysteine <=> ADP + Orthophosphate + gamma-L-Glutamyl-L-cysteine (R00894, EC 6.3.2.2). Catalysed by glutamate---cysteine ligase: SCAT_4659; glutamate---cysteine ligase / carboxylate-amine ligase: SCAT_0220, SCAT_0634, SCAT_p0575.
- 5-Oxoproline => L-Glutamate. ATP + 5-Oxoproline + 2 H2O <=> ADP + Orthophosphate + L-Glutamate (R00251, EC 3.5.2.9). Catalysed by 5-oxoprolinase (ATP-hydrolysing): Oplah (SCAT_0740); 5-oxoprolinase (ATP-hydrolysing) subunit A: ycsF (SCAT_0212).
- Glutathione => Glutathione disulfide. Hydrogen peroxide + 2 Glutathione <=> Glutathione disulfide + 2 H2O (R00274, EC 1.11.1.9). Catalysed by glutathione peroxidase: btuE (SCAT_4793).
- Glutathione => Cys-Gly + L-Glutamate. Glutathione + H2O <=> Cys-Gly + L-Glutamate (R00494, EC 3.4.19.13). Catalysed by gamma-glutamyltranspeptidase / glutathione hydrolase: SCAT_4837, SCAT_4848.
- Cys-Gly => Glycine + L-Cysteine. Cys-Gly + H2O <=> L-Cysteine + Glycine (R00899, EC 3.4.11.1, 3.4.11.2). Catalysed by leucyl aminopeptidase: pepA (SCAT_1302); aminopeptidase N: pepN (SCAT_1755), pepN (SCAT_1757).
- Glutathione + L-Amino acid => (5-L-Glutamyl)-L-amino acid + Cys-Gly. Glutathione + L-Amino acid <=> Cys-Gly + (5-L-Glutamyl)-L-amino acid (R01262, EC 2.3.2.2). Catalysed by gamma-glutamyltranspeptidase / glutathione hydrolase: SCAT_4837, SCAT_4848.
- R-S-Glutathione => R-S-Cysteinylglycine + L-Glutamate. R-S-Glutathione + H2O <=> R-S-Cysteinylglycine + L-Glutamate (R03916, EC 2.3.2.2). Catalysed by gamma-glutamyltranspeptidase / glutathione hydrolase: SCAT_4837, SCAT_4848.
- R-S-Cysteinylglycine => S-Substituted L-cysteine + Glycine. R-S-Cysteinylglycine + H2O <=> S-Substituted L-cysteine + Glycine (R04951, EC 3.4.11.1, 3.4.11.2). Catalysed by leucyl aminopeptidase: pepA; aminopeptidase N: pepN.
- NADP+ => NADPH. Isocitrate + NADP+ <=> 2-Oxoglutarate + CO2 + NADPH + H+ (R00267, EC 1.1.1.42). Catalysed by isocitrate dehydrogenase: icd (SCAT_p1101).
- NADP+ => NADPH. 6-Phospho-D-gluconate + NADP+ <=> D-Ribulose 5-phosphate + CO2 + NADPH + H+ (R01528, EC 1.1.1.44). Catalysed by 6-phosphogluconate dehydrogenase: SCAT_3115.
- NADP+ => NADPH. beta-D-Glucose 6-phosphate + NADP+ <=> D-Glucono-1,5-lactone 6-phosphate + NADPH + H+ (R02736, EC 1.1.1.363, 1.1.1.49). Catalysed by glucose-6-phosphate 1-dehydrogenase: zwf (SCAT_1098).
- L-Ornithine => Putrescine. L-Ornithine <=> Putrescine + CO2 (R00670, EC 4.1.1.17). Catalysed by ornithine decarboxylase: SCAT_p0585.

The pathway described above: Glutathione metabolism - Streptantibioticus cattleyicolor NRRL 8057 = DSM 46488
KEGG pathway sct00480
Class: Metabolism > Metabolism of other amino acids
